S-adenosylmethioninamine biosynthesis in Grifola frondosa

Class: Amine and polyamine biosynthesis. Proteins placed by automatic annotation (unreviewed entries).

Other members. Genes: spe2 (A0H81_11908, A0A1C7LU07), SPE2 (A0H81_11909, A0A1C7LVB6)
